# Protein homeostasis > autophagy > phagophore expansion > ATG8-binding cargo receptor activities > cargo receptor protein (NBR1)

Organism: Physcomitrium patens
Source: MapMan bin assignment (MapMan store resource 542)

Genes assigned to this bin (2):
- pp3c11_16970v3.1
- pp3c7_8990v3.1

Identifier: 19.3.3.1.2
Parent bin: Protein homeostasis > autophagy > phagophore expansion > ATG8-binding cargo receptor activities
